Aminosugar metabolism in Actinomyces timonensis DSM 23838
Subsystem of AGORA2 Actinomyces timonensis DSM 23838, a genome-scale metabolic model of Actinomyces timonensis DSM 23838, version 2.01. It holds 14 reactions and 13 genes.

reaction | equation | compartment | EC | gene rule | PMID
AHEXASE3: Hexosaminidase | N,N-diacetylchitobiose + H2O <-> 2 N-acetyl-D-glucosamine | cytosol | 3.2.1.52 | A1QA_RS0103190 | -
ACGAM2E: N-Acetylglucosamine 2-Epimerase | N-acetyl-D-glucosamine <-> N-acetyl-D-mannosamine | cytosol | 5.1.3.8 | A1QA_RS0104660 | -
AMANK: N-Acetyl-D-Mannosamine Kinase | N-acetyl-D-mannosamine + ATP -> N-acetyl-D-mannosamine 6-phosphate(2-) + ADP + H+ | cytosol | 2.7.1.60 | A1QA_RS0106995 | -
AMANAPEr: N-acetylmannosamine 6-phosphate epimerase | N-acetyl-D-mannosamine 6-phosphate(2-) <-> N-acetyl-D-glucosamine 6-phosphate(2-) | cytosol | 5.1.3.9 | A1QA_RS0107000 | -
AGDC: N-Acetylglucosamine-6-Phosphate Deacetylase | N-acetyl-D-glucosamine 6-phosphate(2-) + H2O -> Acetate + D-Glucosamine 6-phosphate | cytosol | 3.5.1.25 | A1QA_RS0101615 | -
G6PDA: Glucosamine-6-Phosphate Deaminase | D-Glucosamine 6-phosphate + H2O -> D-Fructose 6-phosphate + Ammonium | cytosol | 3.5.99.6 | A1QA_RS0107020 | -
GF6PTA: Glutamine-Fructose-6-Phosphate Transaminase | D-Fructose 6-phosphate + L-glutamine -> D-Glucosamine 6-phosphate + L-glutamate | cytosol | 2.6.1.16 | A1QA_RS0102115 | -
UAG2EMA: UDP-N-acetyl-D-glucosamine 2-epimerase (Hydrolysis) | H2O + UDP-N-acetyl-alpha-D-glucosamine(2-) <-> N-acetyl-D-mannosamine + H+ + UDP | cytosol | 3.2.1.183, 5.1.3.14, 5.1.3.7 | A1QA_RS0100235 or A1QA_RS0111475 | -
ACGAMK: N-Acetylglucosamine Kinase | N-acetyl-D-glucosamine + ATP -> N-acetyl-D-glucosamine 6-phosphate(2-) + ADP + H+ | cytosol | 2.7.1.59 | - | -
UAGDP: UDP-N-Acetylglucosamine Diphosphorylase | N-Acetyl-D-glucosamine 1-phosphate + H+ + UTP -> Diphosphate + UDP-N-acetyl-alpha-D-glucosamine(2-) | cytosol | 2.7.7.23 | (A1QA_RS0111405 or A1QA_RS0110505) and (A1QA_RS0111405 or A1QA_RS0110505) | -
UAG2E: UDP-N-acetylglucosamine 2-epimerase | UDP-N-acetyl-alpha-D-glucosamine(2-) <-> UDP-N-acetyl-D-mannosamine | cytosol | 5.1.3.14 | A1QA_RS0111475 or A1QA_RS0100235 | -
UACMAMAT: beta-1,4-N-acetylmannosaminyltransferase | UDP-N-acetyl-D-mannosamine + Undecaprenyl diphospho N-acetyl-glucosamine <-> N-Acetyl-beta-D-mannosaminyl-1,4-N-acetyl-D- glucosaminyldiphosphoundecaprenol + H+ + UDP | cytosol | 2.4.1.187 | - | -
UAG4E: UDP-N-Acetylglucosamine 4-Epimerase | UDP-N-acetyl-alpha-D-glucosamine(2-) <-> UDP-N-acetyl-D-galactosamine(2-) | cytosol | 5.1.3.7 | A1QA_RS0111350 | -
UAGCVT_r: UDP-N-acetylglucosamine 1-carboxyvinyltransferase (EC 2.5.1.7) | Phosphoenolpyruvate + UDP-N-acetyl-alpha-D-glucosamine(2-) <-> phosphate + UDP-N-acetyl-3-O-(1-carboxyvinyl)-D-glucosamine | cytosol | 2.5.1.7 | A1QA_RS0107580 | -

Genes: A1QA_RS0104660, A1QA_RS0101615, A1QA_RS0103190, A1QA_RS0107000, A1QA_RS0106995, A1QA_RS0107020, A1QA_RS0102115, A1QA_RS0111475, A1QA_RS0100235, A1QA_RS0111350, A1QA_RS0107580, A1QA_RS0111405, A1QA_RS0110505